A KEGG organism pathway
Organism: Enterococcus gilvus (Prokaryotes > Bacteria > Bacilli > Enterococcus)
The steps and any description are KEGG's general ones. This genome's genes are matched to them by orthology.

Interactions and regulation (reference wiring, genes placed by orthology):
  Key: -> activation, -| inhibition, => induced expression, =| repressed expression, --- binding, -+- dissociation, ..> indirect effect, -/- lost interaction, ... state change.
  Orthophosphate is linked to EGCR1_07425 [phoR] (relation type not given)
  EGCR1_07425 [phoR] -> EGCR1_07420 [phoB1] (phosphorylation)
  Potassium cation -> EGCR1_14975 [kdpD]
  EGCR1_14975 [kdpD] -> EGCR1_14970 [kdpE] (phosphorylation)
  EGCR1_14970 [kdpE] => EGCR1_14990 [kdpA]; kdpB; EGCR1_14980 [kdpC]
  Bacitracin/Ramoplanin A2/Vancomycin is linked to EGCR1_08015 [liaS] (relation type not given)
  EGCR1_08015 [liaS] -> EGCR1_08010 [liaR] (phosphorylation)
  EGCR1_08010 [liaR] => EGCR1_08015 [liaS]; EGCR1_08010 [liaR]
  walK -> EGCR1_08795 [vicR] (phosphorylation)
  Bacitracin is linked to the complex of EGCR1_14515 [braE] + EGCR1_14510 [braD] (relation type not given)
  EGCR1_06495 [arlS] -> EGCR1_06500 [arlR] (phosphorylation)
  EGCR1_14045 [nisK] -> EGCR1_14040 [nisR] (phosphorylation)
  EGCR1_14040 [nisR] => EGCR1_14045 [nisK]; EGCR1_14040 [nisR]; EGCR1_14025 [nisF]; EGCR1_14030 [nisE]; EGCR1_14035 [nisG]
  EGCR1_17340 [agrC] group (EGCR1_17340 [agrC], EGCR1_00045 [agrC], EGCR1_03155 [agrC], EGCR1_16155 [agrC], EGCR1_04150 [agrC], EGCR1_17280 [agrC]) -> EGCR1_03160 [agrA]/EGCR1_16160 [agrA]/EGCR1_04160 [agrA] (phosphorylation)
  EGCR1_14515 [braE] -> EGCR1_10630 [braS]/EGCR1_14505 [braS]
  EGCR1_10630 [braS]/EGCR1_14505 [braS] -> EGCR1_10635 [braR]/EGCR1_14500 [braR] (phosphorylation)
  EGCR1_10635 [braR]/EGCR1_14500 [braR] => EGCR1_14510 [braD]; EGCR1_14515 [braE]; EGCR1_09470 [bceA]; EGCR1_09465 [bceB]

Genes:
  EGCR1_07425: PAS domain-containing protein [K07636; EC 2.7.13.3]
  EGCR1_07420: DNA-binding response regulator [K07658]
  pstS (EGCR1_01690): phosphate ABC transporter substrate-binding protein PstS family protein [K02040]
  pstS (EGCR1_07430): phosphate ABC transporter substrate-binding protein PstS family protein [K02040]
  EGCR1_00155: PDZ domain-containing protein [K04771; EC 3.4.21.107]
  EGCR1_14975: sensor histidine kinase KdpD [K07646; EC 2.7.13.3]
  EGCR1_14970: DNA-binding response regulator [K07667]
  EGCR1_14990: potassium-transporting ATPase subunit KdpA [K01546]
  kdpB (EGCR1_14985): K(+)-transporting ATPase subunit B [K01547; EC 7.2.2.6]
  EGCR1_14980: potassium-transporting ATPase subunit C [K01548]
  walK (EGCR1_08790): cell wall metabolism sensor histidine kinase WalK [K07652; EC 2.7.13.3]
  EGCR1_08795: DNA-binding response regulator [K07668]
  EGCR1_12465: chromosomal replication initiator protein DnaA [K02313]
  EGCR1_09470: ABC transporter ATP-binding protein [K11631]
  EGCR1_09465: ABC transporter permease [K11632]
  EGCR1_14515: ABC transporter permease [K19084]
  EGCR1_14510: ABC transporter ATP-binding protein [K19083]
  EGCR1_10630: sensor histidine kinase [K19081; EC 2.7.13.3]
  EGCR1_14505: sensor histidine kinase [K19081; EC 2.7.13.3]
  EGCR1_10635: DNA-binding response regulator [K19082]
  EGCR1_14500: DNA-binding response regulator [K19082]
  dltA (EGCR1_09455): D-alanine--poly(phosphoribitol) ligase subunit 1 [K03367; EC 6.1.1.13]
  dltB (EGCR1_09450): D-alanyl-lipoteichoic acid biosynthesis protein DltB [K03739]
  EGCR1_09445: D-alanine--poly(phosphoribitol) ligase subunit DltC [K14188; EC 6.1.1.13]
  dltD (EGCR1_09440): D-alanyl-lipoteichoic acid biosynthesis protein DltD [K03740]
  mprF (EGCR1_13285): bifunctional lysylphosphatidylglycerol flippase/synthetase MprF [K14205; EC 2.3.2.3]
  mprF (EGCR1_03775): bifunctional lysylphosphatidylglycerol flippase/synthetase MprF [K14205; EC 2.3.2.3]
  EGCR1_15985: GHKL domain-containing protein [K14982; EC 2.7.13.3]
  EGCR1_04400: D-alanyl-D-alanine carboxypeptidase family protein [K07260; EC 3.4.17.14]
  EGCR1_06495: sensor histidine kinase [K18940; EC 2.7.13.3]
  EGCR1_06500: DNA-binding response regulator [K18941]
  EGCR1_14045: sensor histidine kinase [K20487; EC 2.7.13.3]
  EGCR1_14040: DNA-binding response regulator [K20488]
  EGCR1_14025: ATP-binding cassette domain-containing protein [K20490]
  EGCR1_14030: lantibiotic immunity ABC transporter MutE/EpiE family permease subunit [K20491]
  EGCR1_14035: lantibiotic immunity ABC transporter MutG family permease subunit [K20492]
  EGCR1_18305: NADP-dependent malic enzyme [K00027; EC 1.1.1.38]
  EGCR1_10470: NADP-dependent malic enzyme [K00027; EC 1.1.1.38]
  EGCR1_14855: citrate:sodium symporter [K11616]
  EGCR1_18300: malate permease [K11616]
  EGCR1_16145: hypothetical protein [K07813]
  EGCR1_04155: hypothetical protein [K07813]
  EGCR1_17340: GHKL domain-containing protein [K07706; EC 2.7.13.3]
  EGCR1_00045: GHKL domain-containing protein [K07706; EC 2.7.13.3]
  EGCR1_03155: GHKL domain-containing protein [K07706; EC 2.7.13.3]
  EGCR1_16155: GHKL domain-containing protein [K07706; EC 2.7.13.3]
  EGCR1_04150: GHKL domain-containing protein [K07706; EC 2.7.13.3]
  EGCR1_17280: GHKL domain-containing protein [K07706; EC 2.7.13.3]
  EGCR1_03160: DNA-binding response regulator [K07707]
  EGCR1_16160: DNA-binding response regulator [K07707]
  EGCR1_04160: DNA-binding response regulator [K07707]
  EGCR1_08015: sensor histidine kinase [K11617; EC 2.7.13.3]
  EGCR1_08010: DNA-binding response regulator [K11618]
  EGCR1_08020: hypothetical protein [K11622]
  EGCR1_09560: P-II family nitrogen regulator [K04751]
  glnA (EGCR1_03390): type I glutamate--ammonia ligase [K01915; EC 6.3.1.2]
  EGCR1_13020: CoA transferase subunit A [K01034; EC 2.8.3.8, 2.8.3.9]
  EGCR1_13015: CoA transferase subunit B [K01035; EC 2.8.3.8, 2.8.3.9]
  EGCR1_13025: acetyl-CoA C-acetyltransferase [K00626; EC 2.3.1.9]
  rpoN (EGCR1_03615): RNA polymerase sigma-54 factor [K03092]
  EGCR1_04810: response regulator [K07720]
  EGCR1_14680: cytochrome ubiquinol oxidase subunit I [K00425; EC 7.1.1.7]
  cydB (EGCR1_14685): cytochrome d ubiquinol oxidase subunit II [K00426; EC 7.1.1.7]
  EGCR1_11110: low molecular weight phosphotyrosine protein phosphatase [K25307; EC 3.1.3.48]
  EGCR1_11710: UDP-N-acetylglucosamine 2-epimerase (non-hydrolyzing) [K01791; EC 5.1.3.14]

This pathway is Two-component system - Enterococcus gilvus.
KEGG pathway egv02020
Class: Environmental Information Processing > Signal transduction
